AMP biosynthesis via salvage pathway in Fructilactobacillus sanfranciscensis TMW 1.1304

Class: Purine metabolism. Proteins placed by automatic annotation (unreviewed entries).

Sub-pathway: AMP from ADP
Step 1 of 1: adenylate kinase (EC 2.7.4.3). Genes: adk (LSA_11120, G2KVX1)
  AMP + ATP = 2 ADP [RHEA:12973]

Sub-pathway: AMP from adenine
Step 1 of 1: adenine phosphoribosyltransferase (EC 2.4.2.7). Genes: apt (LSA_09550, G2KWG1)
  AMP + diphosphate = 5-phospho-alpha-D-ribose 1-diphosphate + adenine [RHEA:16609]
